Alpha-ribazole biosynthesis in Halorhodospira halochloris

Class: Nucleoside biosynthesis. Proteins placed by automatic annotation (unreviewed entries).

Sub-pathway: alpha-ribazole from 5,6-dimethylbenzimidazole
Step 1 of 2: nicotinate-nucleotide--dimethylbenzimidazole phosphoribosyltransferase (EC 2.4.2.21). Genes: cobT (HH1059_09800, A0A0X8X8X8)
  5,6-dimethylbenzimidazole + nicotinate beta-D-ribonucleotide = alpha-ribazole 5'-phosphate + nicotinate + H(+) [RHEA:11196]
